DNA replication in Cesiribacter andamanensis AMV16

Class: Genetic information processing. Proteins placed by automatic annotation (unreviewed entries).

Member: ribonucleoside-diphosphate reductase (EC 1.17.4.1). Genes: nrdA (ADICEAN_01841, M7N6T3)
  a 2'-deoxyribonucleoside 5'-diphosphate + [thioredoxin]-disulfide + H2O = a ribonucleoside 5'-diphosphate + [thioredoxin]-dithiol [RHEA:23252]
Other members. Genes: nrdB (ADICEAN_01842, M7N2T7)
